One subsystem of Chlorella Ohadii GEM (fayazsoleymani/c_ohadii_GEM), a genome-scale metabolic model of Chlorella ohadii: 21 reactions and 12 genes.
The model file names no subsystems; reactions are grouped by the subsystem or pathway that their identifiers have in BiGG, VMH, KEGG or MetaCyc, so a group may be only a fragment of its pathway.

1. 3-O-alpha-D-Galactosyl-1D-myo-inositol galactohydrolase;
   galactinol + H2O → D-Galactose + myo-inositol  (cytoplasm)
   Genes: KAI7846119.1 or KAI7846122.1

2. sucrose glucohydrolase
   sucrose + H2O → D-Glucose + D-Fructose  (cytoplasm)
   Genes: KAI7840008.1 or KAI7835549.1 or KAI7837976.1 or KAI7842556.1 or KAI7843004.1 or KAI7845366.1 Closed in the default model.

3. UTP:D-Tagatose 6-phosphate 1-phosphotransferase
   2.32488e-05 prot_KAI7844542.1 [0] + pmet_R03238 [boundary] →

4. UTP:D-Tagatose 6-phosphate 1-phosphotransferase
   5.4788e-05 prot_KAI7842609.1 [0] + pmet_R03238 [boundary] →

5. UTP:D-Tagatose 6-phosphate 1-phosphotransferase
   4.10157e-05 prot_KAI7843877.1 [0] + pmet_R03238 [boundary] →

6. UTP:D-Tagatose 6-phosphate 1-phosphotransferase
   6.17162e-05 prot_KAI7838960.1 [0] + pmet_R03238 [boundary] →

7. ITP:D-Tagatose 6-phosphate 1-phosphotransferase
   1.8322e-05 prot_KAI7844542.1 [0] + pmet_R03239 [boundary] →

8. ITP:D-Tagatose 6-phosphate 1-phosphotransferase
   3.94887e-05 prot_KAI7842609.1 [0] + pmet_R03239 [boundary] →

9. ITP:D-Tagatose 6-phosphate 1-phosphotransferase
   3.04555e-05 prot_KAI7843877.1 [0] + pmet_R03239 [boundary] →

10. ITP:D-Tagatose 6-phosphate 1-phosphotransferase
   4.7211e-05 prot_KAI7838960.1 [0] + pmet_R03239 [boundary] →

11. UTP:D-tagatose 6-phosphate 1-phosphotransferase
   D-tagatofuranose 6-phosphate [cytoplasm] + UTP [cytoplasm] → pmet_R03238 [0]
   Genes: KAI7842609.1 or KAI7838960.1 or KAI7843877.1 or KAI7844542.1

12. UTP:D-Tagatose 6-phosphate 1-phosphotransferase
   4.0641e-05 prot_KAI7844542.1 [0] + pmet_R03238 [0] → D-tagatofuranose 1,6-bisphosphate [cytoplasm] + UDP [cytoplasm]

13. CTP:D-tagatose 6-phosphate 1-phosphotransferase
   CDP + D-tagatofuranose 1,6-bisphosphate → D-tagatofuranose 6-phosphate + CTP  (cytoplasm)
   Genes: KAI7842609.1 or KAI7838960.1 or KAI7843877.1 or KAI7844542.1

14. ITP:D-tagatose 6-phosphate 1-phosphotransferase
   D-tagatofuranose 6-phosphate [cytoplasm] + ITP [cytoplasm] → pmet_R03239 [0]
   Genes: KAI7842609.1 or KAI7838960.1 or KAI7843877.1 or KAI7844542.1 Closed in the default model.

15. ITP:D-Tagatose 6-phosphate 1-phosphotransferase
   3.22563e-05 prot_KAI7844542.1 [0] + pmet_R03239 [0] → D-tagatofuranose 1,6-bisphosphate [cytoplasm] + IDP [cytoplasm]

16. ITP:D-Tagatose 6-phosphate 1-phosphotransferase
   7.37853e-05 prot_KAI7842609.1 [0] + pmet_R03239 [0] → D-tagatofuranose 1,6-bisphosphate [cytoplasm] + IDP [cytoplasm]

17. ITP:D-Tagatose 6-phosphate 1-phosphotransferase
   4.56124e-05 prot_KAI7843877.1 [0] + pmet_R03239 [0] → D-tagatofuranose 1,6-bisphosphate [cytoplasm] + IDP [cytoplasm]

18. ITP:D-Tagatose 6-phosphate 1-phosphotransferase
   7.37853e-05 prot_KAI7838960.1 [0] + pmet_R03239 [0] → D-tagatofuranose 1,6-bisphosphate [cytoplasm] + IDP [cytoplasm]

19. UTP:D-Tagatose 6-phosphate 1-phosphotransferase
   6.90297e-05 prot_KAI7842609.1 [0] + pmet_R03238 [0] → D-tagatofuranose 1,6-bisphosphate [cytoplasm] + UDP [cytoplasm]

20. UTP:D-Tagatose 6-phosphate 1-phosphotransferase
   5.10176e-05 prot_KAI7843877.1 [0] + pmet_R03238 [0] → D-tagatofuranose 1,6-bisphosphate [cytoplasm] + UDP [cytoplasm]

21. UTP:D-Tagatose 6-phosphate 1-phosphotransferase
   6.31322e-05 prot_KAI7838960.1 [0] + pmet_R03238 [0] → D-tagatofuranose 1,6-bisphosphate [cytoplasm] + UDP [cytoplasm]

Genes: KAI7846119.1, KAI7846122.1, KAI7842609.1, KAI7838960.1, KAI7843877.1, KAI7844542.1, KAI7840008.1, KAI7835549.1, KAI7837976.1, KAI7842556.1, KAI7843004.1, KAI7845366.1

Subsystem: Galactose metabolism